23S rRNA modification in Pseudalgibacter alginicilyticus HZ22

Genome GCF_001310225.1 (Bacteroidota); 7 of 12 orthologous groups present.

- RlmF, 23S rRNA A1618 N6-methylase RlmF (COG3129; EC 2.1.1.181): APS56_RS03145 (WP_054724693.1, 291 aa)
- RlmH, 23S rRNA pseudoU1915 N3-methylase RlmH (COG1576; EC 2.1.1.177): APS56_RS03900 (WP_054724957.1, 157 aa)
- RlmK, 23S rRNA G2069 N7-methylase RlmK or C1962 C5-methylase RlmI (COG1092; EC 2.1.1.264): APS56_RS16240 (WP_054730833.1, 409 aa)
- RlmL, 23S rRNA G2445 N2-methylase RlmL (COG0116; EC 2.1.1.173): APS56_RS00295 (WP_054723698.1, 386 aa)
- RlmN, 23S rRNA A2503 and tRNA A37 adenine C2-methylase RlmN (COG0820; EC 2.1.1.192): APS56_RS07265 (WP_054726629.1, 346 aa)
- RlhA, 23S rRNA C2501 and tRNA U34 5'-hydroxylation protein RlhA/YrrN/YrrO (COG0826): APS56_RS10560 (WP_054727888.1, 414 aa)
- RluA, 23S rRNA- or tRNA-specific pseudouridine synthase RluA (COG0564; EC 5.4.99.28;EC 5.4.99.29): APS56_RS02395 (WP_054724434.1, 231 aa), APS56_RS14850 (WP_054730082.1, 348 aa)
Not found in this genome: RlmE (COG0293), RlmJ (COG2961), RlmM (COG2933), MrnC (COG1939), YhaM (COG3481)
